Organism: Clonorchis sinensis. Proteins placed by automatic annotation (unreviewed entries).

Other members. Genes: CLF_101977 (H2KPH1)

Pathway: protein neddylation (protein modification) in Clonorchis sinensis.
